# Carbon fixation pathways in prokaryotes - Streptomyces griseoincarnatus
KEGG pathway sgro00720
Organism: Streptomyces griseoincarnatus (Prokaryotes > Bacteria > Actinomycetota > Streptomyces)
Derived from the reference map by orthology, which does not show that the pathway is active here.
Class: Metabolism > Energy metabolism

[Phosphate acetyltransferase-acetate kinase pathway, acetyl-CoA => acetate (module M00579, complete in this genome)]
1) Acetyl-CoA <=> Acetyl phosphate. Acetyl-CoA + Orthophosphate <=> CoA + Acetyl phosphate (R00230, EC 2.3.1.8). Catalysed by phosphate acetyltransferase: pta (UBV09_23635).
2) Acetyl phosphate <=> Acetate. ATP + Acetate <=> ADP + Acetyl phosphate (R00315, EC 2.7.2.1). Catalysed by acetate kinase: UBV09_23630.

[Reductive citrate cycle (Arnon-Buchanan cycle) (module M00173, partly present)]
1) Acetyl-CoA => Pyruvate. 2 Reduced ferredoxin + Acetyl-CoA + CO2 + 2 H+ <=> 2 Oxidized ferredoxin + Pyruvate + CoA (R01196, EC 1.2.7.11). Catalysed by 2-oxoglutarate/2-oxoacid ferredoxin oxidoreductase subunit alpha: UBV09_19805, UBV09_33210; 2-oxoglutarate/2-oxoacid ferredoxin oxidoreductase subunit beta: UBV09_19800, UBV09_33215.
2) Pyruvate => Phosphoenolpyruvate. ATP + Pyruvate + Orthophosphate <=> AMP + Phosphoenolpyruvate + Diphosphate (R00206, EC 2.7.9.1). Catalysed by pyruvate, orthophosphate dikinase: ppdK (UBV09_00955), ppdK (UBV09_10690).
3) Phosphoenolpyruvate => Oxaloacetate. Orthophosphate + Oxaloacetate <=> H2O + Phosphoenolpyruvate + CO2 (R00345, EC 4.1.1.31). Catalysed by phosphoenolpyruvate carboxylase: ppc (UBV09_13845).
* Alternative to steps 2-3: Pyruvate => Oxaloacetate. ATP + Pyruvate + HCO3- <=> ADP + Orthophosphate + Oxaloacetate (R00344, EC 6.4.1.1). Catalysed by pyruvate carboxylase: UBV09_01955.
4) Oxaloacetate => (S)-Malate. (S)-Malate + NAD+ <=> Oxaloacetate + NADH + H+ (R00342, EC 1.1.1.37). Catalysed by malate dehydrogenase: UBV09_20815.
5) (S)-Malate <=> Fumarate. (S)-Malate <=> Fumarate + H2O (R01082, EC 4.2.1.2). Catalysed by fumarate hydratase, class I: UBV09_21840; fumarate hydratase, class II: UBV09_21830.
6) Fumarate <=> Succinate. Quinone + Succinate <=> Hydroquinone + Fumarate (R02164, EC 1.3.5.1). Catalysed by succinate dehydrogenase flavoprotein subunit: UBV09_02040, sdhA (UBV09_21000), UBV09_21995, UBV09_30895; succinate dehydrogenase iron-sulfur subunit: UBV09_20995, UBV09_21990, UBV09_30900; succinate dehydrogenase cytochrome b subunit: sdhC (UBV09_21010), UBV09_30890; succinate dehydrogenase membrane anchor subunit: UBV09_21005.
7) Succinate => Succinyl-CoA. ATP + Succinate + CoA <=> ADP + Orthophosphate + Succinyl-CoA (R00405, EC 6.2.1.5). Catalysed by succinyl-CoA synthetase alpha subunit: sucD (UBV09_20760), sucD (UBV09_28860); succinyl-CoA synthetase beta subunit: sucC (UBV09_20755), sucC (UBV09_28855).
8) Succinyl-CoA => 2-Oxoglutarate. 2 Reduced ferredoxin + Succinyl-CoA + CO2 + 2 H+ <=> 2 Oxidized ferredoxin + 2-Oxoglutarate + CoA (R01197, EC 1.2.7.11, 1.2.7.3). Catalysed by 2-oxoglutarate/2-oxoacid ferredoxin oxidoreductase subunit alpha: UBV09_19805, UBV09_33210; 2-oxoglutarate/2-oxoacid ferredoxin oxidoreductase subunit beta: UBV09_19800, UBV09_33215.
9) 2-Oxoglutarate => Isocitrate. Isocitrate + NADP+ <=> 2-Oxoglutarate + CO2 + NADPH + H+ (R00267, EC 1.1.1.42). Catalysed by isocitrate dehydrogenase: UBV09_30110.
10) Isocitrate => cis-Aconitate. Isocitrate <=> cis-Aconitate + H2O (R01900, EC 4.2.1.3). Catalysed by aconitate hydratase A / 2-methylisocitrate dehydratase: acnA (UBV09_26450).
11) cis-Aconitate => Citrate. Citrate <=> cis-Aconitate + H2O (R01325, EC 4.2.1.3). Catalysed by aconitate hydratase A / 2-methylisocitrate dehydratase: acnA.
12) Citrate => (3S)-Citryl-CoA. Reaction R01322. No gene is listed for this step.
13) (3S)-Citryl-CoA => Oxaloacetate + Acetyl-CoA. Reaction R00354. No gene is listed for this step.

[Further reactions]
* (S)-Methylmalonyl-CoA => (R)-Methylmalonyl-CoA. (R)-Methylmalonyl-CoA <=> (S)-Methylmalonyl-CoA (R02765, EC 5.1.99.1). Catalysed by methylmalonyl-CoA/ethylmalonyl-CoA epimerase: mce (UBV09_23520).
* (R)-Methylmalonyl-CoA <=> Succinyl-CoA (R00833, EC 5.4.99.2). Catalysed by methylmalonyl-CoA mutase, N-terminal domain: UBV09_21065, UBV09_33220.
* Acetoacetyl-CoA => Acetyl-CoA. 2 Acetyl-CoA <=> CoA + Acetoacetyl-CoA (R00238, EC 2.3.1.9). Catalysed by acetyl-CoA C-acetyltransferase: UBV09_13605, UBV09_19395, UBV09_23525, UBV09_29590.
* 10-Formyltetrahydrofolate => 5,10-Methenyltetrahydrofolate. 5,10-Methenyltetrahydrofolate + H2O <=> 10-Formyltetrahydrofolate + H+ (R01655, EC 3.5.4.9). Catalysed by methylenetetrahydrofolate dehydrogenase (NADP+) / methenyltetrahydrofolate cyclohydrolase: UBV09_20800, UBV09_33310.
* 5,10-Methenyltetrahydrofolate => 5,10-Methylenetetrahydrofolate. 5,10-Methylenetetrahydrofolate + NADP+ <=> 5,10-Methenyltetrahydrofolate + NADPH (R01220, EC 1.5.1.5). Catalysed by methylenetetrahydrofolate dehydrogenase (NADP+) / methenyltetrahydrofolate cyclohydrolase: UBV09_20800, UBV09_33310.
* 5,10-Methylenetetrahydrofolate => 5-Methyltetrahydrofolate. 5-Methyltetrahydrofolate + NAD+ <=> 5,10-Methylenetetrahydrofolate + NADH + H+ (R07168, EC 1.5.1.54). Catalysed by methylenetetrahydrofolate reductase (NADH): metF (UBV09_08845), metF (UBV09_33250).
* Acetate => Acetyl-CoA. ATP + Acetate + CoA <=> AMP + Diphosphate + Acetyl-CoA (R00235, EC 6.2.1.1). Catalysed by acetyl-CoA synthetase: acs (UBV09_18300), UBV09_27400.

[Modules complete in this genome]
* Phosphate acetyltransferase-acetate kinase pathway, acetyl-CoA => acetate (M00579)
